# Styrene degradation - Spongiibacter taiwanensis
KEGG pathway staw00643
Organism: Spongiibacter taiwanensis (Prokaryotes > Bacteria > other Gammaproteobacteria > Spongiibacter)
Projected from a reference pathway through KEGG orthologs, so not all of it need apply to this organism.
Only part of this genome's gene assignments is listed here.
Class: Metabolism > Xenobiotics biodegradation and metabolism

Reactions
  Acrylamide => Acrylic acid. Acrylic acid + Ammonia <=> Acrylamide + H2O (R05551, EC 3.5.1.4). Catalysed by amidase: NCG89_11615.
  2-Hydroxy-6-oxoocta-2,4,7-trienoate => Acrylic acid + 2-Hydroxy-2,4-pentadienoate. 2-Hydroxy-6-oxoocta-2,4,7-trienoate + H2O <=> 2-Hydroxy-2,4-pentadienoate + Acrylic acid (R05362, EC 3.7.1.9). Catalysed by 2-hydroxymuconate-semialdehyde hydrolase: NCG89_14270.
  2-Phenylacetamide => Phenylacetic acid. 2-Phenylacetamide + H2O <=> Phenylacetic acid + Ammonia (R02540, EC 3.5.1.4). Catalysed by amidase: NCG89_11615.
  Phenylacetonitrile => Phenylacetic acid. Phenylacetonitrile + 2 H2O <=> Phenylacetic acid + Ammonia (R07855, EC 3.5.5.1). Catalysed by nitrilase: NCG89_14720.
